Pentose and glucuronate interconversion in Neorhizobium alkalisoli

Class: Carbohydrate metabolism. Proteins placed by automatic annotation (unreviewed entries).

Member: mannonate dehydratase (EC 4.2.1.8). Genes: uxuA (FHW37_114107, A0A561Q850), uxuA (FHW37_1011061, A0A561R9E8)
  D-mannonate = 2-dehydro-3-deoxy-D-gluconate + H2O [RHEA:20097]
